(R)-pantothenate biosynthesis in Thalassobaculum litoreum DSM 18839

Class: Cofactor biosynthesis. Proteins placed by automatic annotation (unreviewed entries).

Sub-pathway: (R)-pantoate from 3-methyl-2-oxobutanoate
Step 2 of 2: 2-dehydropantoate 2-reductase (EC 1.1.1.169). Genes: SAMN05660686_00009 (A0A8G2BDQ2), SAMN05660686_01277 (A0A8G2BFR7), SAMN05660686_00540 (A0A8G2BG25), SAMN05660686_01614 (A0A8G2BGE8), SAMN05660686_03306 (A0A8G2BJN3)
  (R)-pantoate + NADP(+) = 2-dehydropantoate + NADPH + H(+) [RHEA:16233]

Sub-pathway: (R)-pantothenate from (R)-pantoate and beta-alanine
Step 1 of 1: pantoate--beta-alanine ligase (AMP-forming) (EC 6.3.2.1). Genes: SAMN05660686_01228 (A0A8G2EVQ7), panC (SAMN05660686_00984, A0A8G2EXS4)
  (R)-pantoate + beta-alanine + ATP = (R)-pantothenate + AMP + diphosphate + H(+) [RHEA:10912]
